NADH dehydrogenase in Sporosarcina psychrophila DSM 6497

Genome GCF_001590685.1 (Bacilli); 1 of 15 orthologous groups present.

- NuoL, Membrane H+-translocase/NADH:ubiquinone oxidoreductase subunit 5 (chain L)/Multisubunit Na+/H+ antiporter, MnhA subunit (COG1009; EC 7.1.1.2): AZE41_RS02380 (WP_197485357.1, 803 aa), AZE41_RS05120 (WP_067206419.1, 803 aa)
Not found in this genome: NuoB (COG0377), NuoD (COG0649), NuoK (COG0713), NuoA (COG0838), NuoJ (COG0839), NuoC (COG0852), NuoH (COG1005), NuoN (COG1007), NuoM (COG1008), NuoG (COG1034), NuoI (COG1143), NuoF (COG1894), NuoE (COG1905), NDUFA12 (COG3761)
